Organism: Amborella trichopoda
Source: MapMan bin assignment (PLAZA 5.0)

Genes assigned to this bin (1):
- ATR0315G023

MapMan bin: Secondary metabolism > terpenoids > methylerythritol phosphate (MEP) pathway > 1-deoxy-d-xylulose 5-phosphate import > D-xylulose kinase
Identifier: 9.1.2.1.1
Parent bin: Secondary metabolism > terpenoids > methylerythritol phosphate (MEP) pathway > 1-deoxy-d-xylulose 5-phosphate import
